Organism: Eucalyptus grandis
Source: MapMan bin assignment (PLAZA 5.0)

Genes assigned to this bin (1):
- LOC104454558 (RNA helicase aquarius)

MapMan bin: RNA processing > pre-mRNA splicing > spliceosome-associated non-snRNP MOS4-associated complex (MAC) > associated components > component MAC7
Identifier: 16.2.5.2.3
Parent bin: RNA processing > pre-mRNA splicing > spliceosome-associated non-snRNP MOS4-associated complex (MAC) > associated components
